XMP biosynthesis via de novo pathway in Agrobacterium bohemicum

Class: Purine metabolism. Proteins placed by automatic annotation (unreviewed entries).

Sub-pathway: XMP from IMP
Step 1 of 1: IMP dehydrogenase (EC 1.1.1.205). Genes: guaB (ATO67_11180, A0A135NZL4)
  IMP + NAD(+) + H2O = XMP + NADH + H(+) [RHEA:11708]
